ecModel_batch_curated (Yeast-Species-GEMs, ec_Komagataella_pastoris_GEM): Reactions with no subsystem (part 15 of 17)
Organism: Komagataella pastoris
3326 reactions and 582 genes.

2801. 1-phosphatidyl-1D-myo-inositol 4,5-bisphosphate (1-16:0, 2-18:1) transport, nucleus-cytoplasm (reversible)
   1-phosphatidyl-1D-myo-inositol 4,5-bisphosphate (1-16:0, 2-18:1) [cytoplasm] -> 1-phosphatidyl-1D-myo-inositol 4,5-bisphosphate (1-16:0, 2-18:1) [nucleus]

2802. 1-phosphatidyl-1D-myo-inositol 4,5-bisphosphate (1-16:0, 2-18:1) transport, nucleus-cytoplasm
   1-phosphatidyl-1D-myo-inositol 4,5-bisphosphate (1-16:0, 2-18:1) [nucleus] -> 1-phosphatidyl-1D-myo-inositol 4,5-bisphosphate (1-16:0, 2-18:1) [cytoplasm]

2803. 1-phosphatidyl-1D-myo-inositol 4,5-bisphosphate (1-16:1, 2-18:1) transport, cell envelope-cytoplasm
   1-phosphatidyl-1D-myo-inositol 4,5-bisphosphate (1-16:1, 2-18:1) [cell envelope] -> 1-phosphatidyl-1D-myo-inositol 4,5-bisphosphate (1-16:1, 2-18:1) [cytoplasm]

2804. 1-phosphatidyl-1D-myo-inositol 4,5-bisphosphate (1-16:1, 2-18:1) transport, cell envelope-cytoplasm (reversible)
   1-phosphatidyl-1D-myo-inositol 4,5-bisphosphate (1-16:1, 2-18:1) [cytoplasm] -> 1-phosphatidyl-1D-myo-inositol 4,5-bisphosphate (1-16:1, 2-18:1) [cell envelope]

2805. 1-phosphatidyl-1D-myo-inositol 4,5-bisphosphate (1-16:1, 2-18:1) transport, cell envelope-ER membrane
   1-phosphatidyl-1D-myo-inositol 4,5-bisphosphate (1-16:1, 2-18:1) [cell envelope] -> 1-phosphatidyl-1D-myo-inositol 4,5-bisphosphate (1-16:1, 2-18:1) [endoplasmic reticulum membrane]

2806. 1-phosphatidyl-1D-myo-inositol 4,5-bisphosphate (1-16:1, 2-18:1) transport, cell envelope-ER membrane (reversible)
   1-phosphatidyl-1D-myo-inositol 4,5-bisphosphate (1-16:1, 2-18:1) [endoplasmic reticulum membrane] -> 1-phosphatidyl-1D-myo-inositol 4,5-bisphosphate (1-16:1, 2-18:1) [cell envelope]

2807. 1-phosphatidyl-1D-myo-inositol 4,5-bisphosphate (1-16:1, 2-18:1) transport, nucleus-cytoplasm (reversible)
   1-phosphatidyl-1D-myo-inositol 4,5-bisphosphate (1-16:1, 2-18:1) [cytoplasm] -> 1-phosphatidyl-1D-myo-inositol 4,5-bisphosphate (1-16:1, 2-18:1) [nucleus]

2808. 1-phosphatidyl-1D-myo-inositol 4,5-bisphosphate (1-16:1, 2-18:1) transport, nucleus-cytoplasm
   1-phosphatidyl-1D-myo-inositol 4,5-bisphosphate (1-16:1, 2-18:1) [nucleus] -> 1-phosphatidyl-1D-myo-inositol 4,5-bisphosphate (1-16:1, 2-18:1) [cytoplasm]

2809. 1-phosphatidyl-1D-myo-inositol 4,5-bisphosphate (1-18:0, 2-18:1) transport, cell envelope-cytoplasm
   1-phosphatidyl-1D-myo-inositol 4,5-bisphosphate (1-18:0, 2-18:1) [cell envelope] -> 1-phosphatidyl-1D-myo-inositol 4,5-bisphosphate (1-18:0, 2-18:1) [cytoplasm]

2810. 1-phosphatidyl-1D-myo-inositol 4,5-bisphosphate (1-18:0, 2-18:1) transport, cell envelope-cytoplasm (reversible)
   1-phosphatidyl-1D-myo-inositol 4,5-bisphosphate (1-18:0, 2-18:1) [cytoplasm] -> 1-phosphatidyl-1D-myo-inositol 4,5-bisphosphate (1-18:0, 2-18:1) [cell envelope]

2811. 1-phosphatidyl-1D-myo-inositol 4,5-bisphosphate (1-18:0, 2-18:1) transport, cell envelope-ER membrane
   1-phosphatidyl-1D-myo-inositol 4,5-bisphosphate (1-18:0, 2-18:1) [cell envelope] -> 1-phosphatidyl-1D-myo-inositol 4,5-bisphosphate (1-18:0, 2-18:1) [endoplasmic reticulum membrane]

2812. 1-phosphatidyl-1D-myo-inositol 4,5-bisphosphate (1-18:0, 2-18:1) transport, cell envelope-ER membrane (reversible)
   1-phosphatidyl-1D-myo-inositol 4,5-bisphosphate (1-18:0, 2-18:1) [endoplasmic reticulum membrane] -> 1-phosphatidyl-1D-myo-inositol 4,5-bisphosphate (1-18:0, 2-18:1) [cell envelope]

2813. 1-phosphatidyl-1D-myo-inositol 4,5-bisphosphate (1-18:0, 2-18:1) transport, nucleus-cytoplasm (reversible)
   1-phosphatidyl-1D-myo-inositol 4,5-bisphosphate (1-18:0, 2-18:1) [cytoplasm] -> 1-phosphatidyl-1D-myo-inositol 4,5-bisphosphate (1-18:0, 2-18:1) [nucleus]

2814. 1-phosphatidyl-1D-myo-inositol 4,5-bisphosphate (1-18:0, 2-18:1) transport, nucleus-cytoplasm
   1-phosphatidyl-1D-myo-inositol 4,5-bisphosphate (1-18:0, 2-18:1) [nucleus] -> 1-phosphatidyl-1D-myo-inositol 4,5-bisphosphate (1-18:0, 2-18:1) [cytoplasm]

2815. 1-phosphatidyl-1D-myo-inositol 4,5-bisphosphate (1-18:1, 2-18:1) transport, cell envelope-cytoplasm
   1-phosphatidyl-1D-myo-inositol 4,5-bisphosphate (1-18:1, 2-18:1) [cell envelope] -> 1-phosphatidyl-1D-myo-inositol 4,5-bisphosphate (1-18:1, 2-18:1) [cytoplasm]

2816. 1-phosphatidyl-1D-myo-inositol 4,5-bisphosphate (1-18:1, 2-18:1) transport, cell envelope-cytoplasm (reversible)
   1-phosphatidyl-1D-myo-inositol 4,5-bisphosphate (1-18:1, 2-18:1) [cytoplasm] -> 1-phosphatidyl-1D-myo-inositol 4,5-bisphosphate (1-18:1, 2-18:1) [cell envelope]

2817. 1-phosphatidyl-1D-myo-inositol 4,5-bisphosphate (1-18:1, 2-18:1) transport, cell envelope-ER membrane
   1-phosphatidyl-1D-myo-inositol 4,5-bisphosphate (1-18:1, 2-18:1) [cell envelope] -> 1-phosphatidyl-1D-myo-inositol 4,5-bisphosphate (1-18:1, 2-18:1) [endoplasmic reticulum membrane]

2818. 1-phosphatidyl-1D-myo-inositol 4,5-bisphosphate (1-18:1, 2-18:1) transport, cell envelope-ER membrane (reversible)
   1-phosphatidyl-1D-myo-inositol 4,5-bisphosphate (1-18:1, 2-18:1) [endoplasmic reticulum membrane] -> 1-phosphatidyl-1D-myo-inositol 4,5-bisphosphate (1-18:1, 2-18:1) [cell envelope]

2819. 1-phosphatidyl-1D-myo-inositol 4,5-bisphosphate (1-18:1, 2-18:1) transport, nucleus-cytoplasm (reversible)
   1-phosphatidyl-1D-myo-inositol 4,5-bisphosphate (1-18:1, 2-18:1) [cytoplasm] -> 1-phosphatidyl-1D-myo-inositol 4,5-bisphosphate (1-18:1, 2-18:1) [nucleus]

2820. 1-phosphatidyl-1D-myo-inositol 4,5-bisphosphate (1-18:1, 2-18:1) transport, nucleus-cytoplasm
   1-phosphatidyl-1D-myo-inositol 4,5-bisphosphate (1-18:1, 2-18:1) [nucleus] -> 1-phosphatidyl-1D-myo-inositol 4,5-bisphosphate (1-18:1, 2-18:1) [cytoplasm]

2821. 1-phosphatidyl-1D-myo-inositol 4-phosphate (1-16:0, 2-16:1) transport, cell envelope-cytoplasm
   1-phosphatidyl-1D-myo-inositol 4-phosphate (1-16:0, 2-16:1) [cell envelope] -> 1-phosphatidyl-1D-myo-inositol 4-phosphate (1-16:0, 2-16:1) [cytoplasm]

2822. 1-phosphatidyl-1D-myo-inositol 4-phosphate (1-16:0, 2-16:1) transport, cell envelope-cytoplasm (reversible)
   1-phosphatidyl-1D-myo-inositol 4-phosphate (1-16:0, 2-16:1) [cytoplasm] -> 1-phosphatidyl-1D-myo-inositol 4-phosphate (1-16:0, 2-16:1) [cell envelope]

2823. 1-phosphatidyl-1D-myo-inositol 4-phosphate (1-16:0, 2-16:1) transport, cell envelope-ER membrane
   1-phosphatidyl-1D-myo-inositol 4-phosphate (1-16:0, 2-16:1) [cell envelope] -> 1-phosphatidyl-1D-myo-inositol 4-phosphate (1-16:0, 2-16:1) [endoplasmic reticulum membrane]

2824. 1-phosphatidyl-1D-myo-inositol 4-phosphate (1-16:0, 2-16:1) transport, cell envelope-ER membrane (reversible)
   1-phosphatidyl-1D-myo-inositol 4-phosphate (1-16:0, 2-16:1) [endoplasmic reticulum membrane] -> 1-phosphatidyl-1D-myo-inositol 4-phosphate (1-16:0, 2-16:1) [cell envelope]

2825. 1-phosphatidyl-1D-myo-inositol 4-phosphate (1-16:1, 2-16:1) transport, cell envelope-cytoplasm
   1-phosphatidyl-1D-myo-inositol 4-phosphate (1-16:1, 2-16:1) [cell envelope] -> 1-phosphatidyl-1D-myo-inositol 4-phosphate (1-16:1, 2-16:1) [cytoplasm]

2826. 1-phosphatidyl-1D-myo-inositol 4-phosphate (1-16:1, 2-16:1) transport, cell envelope-cytoplasm (reversible)
   1-phosphatidyl-1D-myo-inositol 4-phosphate (1-16:1, 2-16:1) [cytoplasm] -> 1-phosphatidyl-1D-myo-inositol 4-phosphate (1-16:1, 2-16:1) [cell envelope]

2827. 1-phosphatidyl-1D-myo-inositol 4-phosphate (1-16:1, 2-16:1) transport, cell envelope-ER membrane
   1-phosphatidyl-1D-myo-inositol 4-phosphate (1-16:1, 2-16:1) [cell envelope] -> 1-phosphatidyl-1D-myo-inositol 4-phosphate (1-16:1, 2-16:1) [endoplasmic reticulum membrane]

2828. 1-phosphatidyl-1D-myo-inositol 4-phosphate (1-16:1, 2-16:1) transport, cell envelope-ER membrane (reversible)
   1-phosphatidyl-1D-myo-inositol 4-phosphate (1-16:1, 2-16:1) [endoplasmic reticulum membrane] -> 1-phosphatidyl-1D-myo-inositol 4-phosphate (1-16:1, 2-16:1) [cell envelope]

2829. 1-phosphatidyl-1D-myo-inositol 4-phosphate (1-18:0, 2-16:1) transport, cell envelope-cytoplasm
   1-phosphatidyl-1D-myo-inositol 4-phosphate (1-18:0, 2-16:1) [cell envelope] -> 1-phosphatidyl-1D-myo-inositol 4-phosphate (1-18:0, 2-16:1) [cytoplasm]

2830. 1-phosphatidyl-1D-myo-inositol 4-phosphate (1-18:0, 2-16:1) transport, cell envelope-cytoplasm (reversible)
   1-phosphatidyl-1D-myo-inositol 4-phosphate (1-18:0, 2-16:1) [cytoplasm] -> 1-phosphatidyl-1D-myo-inositol 4-phosphate (1-18:0, 2-16:1) [cell envelope]

2831. 1-phosphatidyl-1D-myo-inositol 4-phosphate (1-18:0, 2-16:1) transport, cell envelope-ER membrane
   1-phosphatidyl-1D-myo-inositol 4-phosphate (1-18:0, 2-16:1) [cell envelope] -> 1-phosphatidyl-1D-myo-inositol 4-phosphate (1-18:0, 2-16:1) [endoplasmic reticulum membrane]

2832. 1-phosphatidyl-1D-myo-inositol 4-phosphate (1-18:0, 2-16:1) transport, cell envelope-ER membrane (reversible)
   1-phosphatidyl-1D-myo-inositol 4-phosphate (1-18:0, 2-16:1) [endoplasmic reticulum membrane] -> 1-phosphatidyl-1D-myo-inositol 4-phosphate (1-18:0, 2-16:1) [cell envelope]

2833. 1-phosphatidyl-1D-myo-inositol 4-phosphate (1-18:1, 2-16:1) transport, cell envelope-cytoplasm
   1-phosphatidyl-1D-myo-inositol 4-phosphate (1-18:1, 2-16:1) [cell envelope] -> 1-phosphatidyl-1D-myo-inositol 4-phosphate (1-18:1, 2-16:1) [cytoplasm]

2834. 1-phosphatidyl-1D-myo-inositol 4-phosphate (1-18:1, 2-16:1) transport, cell envelope-cytoplasm (reversible)
   1-phosphatidyl-1D-myo-inositol 4-phosphate (1-18:1, 2-16:1) [cytoplasm] -> 1-phosphatidyl-1D-myo-inositol 4-phosphate (1-18:1, 2-16:1) [cell envelope]

2835. 1-phosphatidyl-1D-myo-inositol 4-phosphate (1-18:1, 2-16:1) transport, cell envelope-ER membrane
   1-phosphatidyl-1D-myo-inositol 4-phosphate (1-18:1, 2-16:1) [cell envelope] -> 1-phosphatidyl-1D-myo-inositol 4-phosphate (1-18:1, 2-16:1) [endoplasmic reticulum membrane]

2836. 1-phosphatidyl-1D-myo-inositol 4-phosphate (1-18:1, 2-16:1) transport, cell envelope-ER membrane (reversible)
   1-phosphatidyl-1D-myo-inositol 4-phosphate (1-18:1, 2-16:1) [endoplasmic reticulum membrane] -> 1-phosphatidyl-1D-myo-inositol 4-phosphate (1-18:1, 2-16:1) [cell envelope]

2837. 1-phosphatidyl-1D-myo-inositol 4-phosphate (1-16:0, 2-18:1) transport, cell envelope-cytoplasm
   1-phosphatidyl-1D-myo-inositol 4-phosphate (1-16:0, 2-18:1) [cell envelope] -> 1-phosphatidyl-1D-myo-inositol 4-phosphate (1-16:0, 2-18:1) [cytoplasm]

2838. 1-phosphatidyl-1D-myo-inositol 4-phosphate (1-16:0, 2-18:1) transport, cell envelope-cytoplasm (reversible)
   1-phosphatidyl-1D-myo-inositol 4-phosphate (1-16:0, 2-18:1) [cytoplasm] -> 1-phosphatidyl-1D-myo-inositol 4-phosphate (1-16:0, 2-18:1) [cell envelope]

2839. 1-phosphatidyl-1D-myo-inositol 4-phosphate (1-16:0, 2-18:1) transport, cell envelope-ER membrane
   1-phosphatidyl-1D-myo-inositol 4-phosphate (1-16:0, 2-18:1) [cell envelope] -> 1-phosphatidyl-1D-myo-inositol 4-phosphate (1-16:0, 2-18:1) [endoplasmic reticulum membrane]

2840. 1-phosphatidyl-1D-myo-inositol 4-phosphate (1-16:0, 2-18:1) transport, cell envelope-ER membrane (reversible)
   1-phosphatidyl-1D-myo-inositol 4-phosphate (1-16:0, 2-18:1) [endoplasmic reticulum membrane] -> 1-phosphatidyl-1D-myo-inositol 4-phosphate (1-16:0, 2-18:1) [cell envelope]

2841. 1-phosphatidyl-1D-myo-inositol 4-phosphate (1-16:1, 2-18:1) transport, cell envelope-cytoplasm
   1-phosphatidyl-1D-myo-inositol 4-phosphate (1-16:1, 2-18:1) [cell envelope] -> 1-phosphatidyl-1D-myo-inositol 4-phosphate (1-16:1, 2-18:1) [cytoplasm]

2842. 1-phosphatidyl-1D-myo-inositol 4-phosphate (1-16:1, 2-18:1) transport, cell envelope-cytoplasm (reversible)
   1-phosphatidyl-1D-myo-inositol 4-phosphate (1-16:1, 2-18:1) [cytoplasm] -> 1-phosphatidyl-1D-myo-inositol 4-phosphate (1-16:1, 2-18:1) [cell envelope]

2843. 1-phosphatidyl-1D-myo-inositol 4-phosphate (1-16:1, 2-18:1) transport, cell envelope-ER membrane
   1-phosphatidyl-1D-myo-inositol 4-phosphate (1-16:1, 2-18:1) [cell envelope] -> 1-phosphatidyl-1D-myo-inositol 4-phosphate (1-16:1, 2-18:1) [endoplasmic reticulum membrane]

2844. 1-phosphatidyl-1D-myo-inositol 4-phosphate (1-16:1, 2-18:1) transport, cell envelope-ER membrane (reversible)
   1-phosphatidyl-1D-myo-inositol 4-phosphate (1-16:1, 2-18:1) [endoplasmic reticulum membrane] -> 1-phosphatidyl-1D-myo-inositol 4-phosphate (1-16:1, 2-18:1) [cell envelope]

2845. 1-phosphatidyl-1D-myo-inositol 4-phosphate (1-18:0, 2-18:1) transport, cell envelope-cytoplasm
   1-phosphatidyl-1D-myo-inositol 4-phosphate (1-18:0, 2-18:1) [cell envelope] -> 1-phosphatidyl-1D-myo-inositol 4-phosphate (1-18:0, 2-18:1) [cytoplasm]

2846. 1-phosphatidyl-1D-myo-inositol 4-phosphate (1-18:0, 2-18:1) transport, cell envelope-cytoplasm (reversible)
   1-phosphatidyl-1D-myo-inositol 4-phosphate (1-18:0, 2-18:1) [cytoplasm] -> 1-phosphatidyl-1D-myo-inositol 4-phosphate (1-18:0, 2-18:1) [cell envelope]

2847. 1-phosphatidyl-1D-myo-inositol 4-phosphate (1-18:0, 2-18:1) transport, cell envelope-ER membrane
   1-phosphatidyl-1D-myo-inositol 4-phosphate (1-18:0, 2-18:1) [cell envelope] -> 1-phosphatidyl-1D-myo-inositol 4-phosphate (1-18:0, 2-18:1) [endoplasmic reticulum membrane]

2848. 1-phosphatidyl-1D-myo-inositol 4-phosphate (1-18:0, 2-18:1) transport, cell envelope-ER membrane (reversible)
   1-phosphatidyl-1D-myo-inositol 4-phosphate (1-18:0, 2-18:1) [endoplasmic reticulum membrane] -> 1-phosphatidyl-1D-myo-inositol 4-phosphate (1-18:0, 2-18:1) [cell envelope]

2849. 1-phosphatidyl-1D-myo-inositol 4-phosphate (1-18:1, 2-18:1) transport, cell envelope-cytoplasm
   1-phosphatidyl-1D-myo-inositol 4-phosphate (1-18:1, 2-18:1) [cell envelope] -> 1-phosphatidyl-1D-myo-inositol 4-phosphate (1-18:1, 2-18:1) [cytoplasm]

2850. 1-phosphatidyl-1D-myo-inositol 4-phosphate (1-18:1, 2-18:1) transport, cell envelope-cytoplasm (reversible)
   1-phosphatidyl-1D-myo-inositol 4-phosphate (1-18:1, 2-18:1) [cytoplasm] -> 1-phosphatidyl-1D-myo-inositol 4-phosphate (1-18:1, 2-18:1) [cell envelope]

2851. 1-phosphatidyl-1D-myo-inositol 4-phosphate (1-18:1, 2-18:1) transport, cell envelope-ER membrane
   1-phosphatidyl-1D-myo-inositol 4-phosphate (1-18:1, 2-18:1) [cell envelope] -> 1-phosphatidyl-1D-myo-inositol 4-phosphate (1-18:1, 2-18:1) [endoplasmic reticulum membrane]

2852. 1-phosphatidyl-1D-myo-inositol 4-phosphate (1-18:1, 2-18:1) transport, cell envelope-ER membrane (reversible)
   1-phosphatidyl-1D-myo-inositol 4-phosphate (1-18:1, 2-18:1) [endoplasmic reticulum membrane] -> 1-phosphatidyl-1D-myo-inositol 4-phosphate (1-18:1, 2-18:1) [cell envelope]

2853. 1-phosphatidyl-1D-myo-inositol 3,5-bisphosphate (1-16:0, 2-16:1) transport, vacuolar membrane-cytoplasm
   1-phosphatidyl-1D-myo-inositol 3,5-bisphosphate (1-16:0, 2-16:1) [vacuolar membrane] -> 1-phosphatidyl-1D-myo-inositol 3,5-bisphosphate (1-16:0, 2-16:1) [cytoplasm]

2854. 1-phosphatidyl-1D-myo-inositol 3,5-bisphosphate (1-16:0, 2-16:1) transport, vacuolar membrane-cytoplasm (reversible)
   1-phosphatidyl-1D-myo-inositol 3,5-bisphosphate (1-16:0, 2-16:1) [cytoplasm] -> 1-phosphatidyl-1D-myo-inositol 3,5-bisphosphate (1-16:0, 2-16:1) [vacuolar membrane]

2855. 1-phosphatidyl-1D-myo-inositol 3,5-bisphosphate (1-16:0, 2-16:1) transport, vacuolar membrane-cell envelope
   1-phosphatidyl-1D-myo-inositol 3,5-bisphosphate (1-16:0, 2-16:1) [vacuolar membrane] -> 1-phosphatidyl-1D-myo-inositol 3,5-bisphosphate (1-16:0, 2-16:1) [cell envelope]

2856. 1-phosphatidyl-1D-myo-inositol 3,5-bisphosphate (1-16:0, 2-16:1) transport, vacuolar membrane-cell envelope (reversible)
   1-phosphatidyl-1D-myo-inositol 3,5-bisphosphate (1-16:0, 2-16:1) [cell envelope] -> 1-phosphatidyl-1D-myo-inositol 3,5-bisphosphate (1-16:0, 2-16:1) [vacuolar membrane]

2857. 1-phosphatidyl-1D-myo-inositol 3,5-bisphosphate (1-16:1, 2-16:1) transport, vacuolar membrane-cytoplasm
   1-phosphatidyl-1D-myo-inositol 3,5-bisphosphate (1-16:1, 2-16:1) [vacuolar membrane] -> 1-phosphatidyl-1D-myo-inositol 3,5-bisphosphate (1-16:1, 2-16:1) [cytoplasm]

2858. 1-phosphatidyl-1D-myo-inositol 3,5-bisphosphate (1-16:1, 2-16:1) transport, vacuolar membrane-cytoplasm (reversible)
   1-phosphatidyl-1D-myo-inositol 3,5-bisphosphate (1-16:1, 2-16:1) [cytoplasm] -> 1-phosphatidyl-1D-myo-inositol 3,5-bisphosphate (1-16:1, 2-16:1) [vacuolar membrane]

2859. 1-phosphatidyl-1D-myo-inositol 3,5-bisphosphate (1-16:1, 2-16:1) transport, vacuolar membrane-cell envelope
   1-phosphatidyl-1D-myo-inositol 3,5-bisphosphate (1-16:1, 2-16:1) [vacuolar membrane] -> 1-phosphatidyl-1D-myo-inositol 3,5-bisphosphate (1-16:1, 2-16:1) [cell envelope]

2860. 1-phosphatidyl-1D-myo-inositol 3,5-bisphosphate (1-16:1, 2-16:1) transport, vacuolar membrane-cell envelope (reversible)
   1-phosphatidyl-1D-myo-inositol 3,5-bisphosphate (1-16:1, 2-16:1) [cell envelope] -> 1-phosphatidyl-1D-myo-inositol 3,5-bisphosphate (1-16:1, 2-16:1) [vacuolar membrane]

2861. 1-phosphatidyl-1D-myo-inositol 3,5-bisphosphate (1-18:0, 2-16:1) transport, vacuolar membrane-cytoplasm
   1-phosphatidyl-1D-myo-inositol 3,5-bisphosphate (1-18:0, 2-16:1) [vacuolar membrane] -> 1-phosphatidyl-1D-myo-inositol 3,5-bisphosphate (1-18:0, 2-16:1) [cytoplasm]

2862. 1-phosphatidyl-1D-myo-inositol 3,5-bisphosphate (1-18:0, 2-16:1) transport, vacuolar membrane-cytoplasm (reversible)
   1-phosphatidyl-1D-myo-inositol 3,5-bisphosphate (1-18:0, 2-16:1) [cytoplasm] -> 1-phosphatidyl-1D-myo-inositol 3,5-bisphosphate (1-18:0, 2-16:1) [vacuolar membrane]

2863. 1-phosphatidyl-1D-myo-inositol 3,5-bisphosphate (1-18:0, 2-16:1) transport, vacuolar membrane-cell envelope
   1-phosphatidyl-1D-myo-inositol 3,5-bisphosphate (1-18:0, 2-16:1) [vacuolar membrane] -> 1-phosphatidyl-1D-myo-inositol 3,5-bisphosphate (1-18:0, 2-16:1) [cell envelope]

2864. 1-phosphatidyl-1D-myo-inositol 3,5-bisphosphate (1-18:0, 2-16:1) transport, vacuolar membrane-cell envelope (reversible)
   1-phosphatidyl-1D-myo-inositol 3,5-bisphosphate (1-18:0, 2-16:1) [cell envelope] -> 1-phosphatidyl-1D-myo-inositol 3,5-bisphosphate (1-18:0, 2-16:1) [vacuolar membrane]

2865. 1-phosphatidyl-1D-myo-inositol 3,5-bisphosphate (1-18:1, 2-16:1) transport, vacuolar membrane-cytoplasm
   1-phosphatidyl-1D-myo-inositol 3,5-bisphosphate (1-18:1, 2-16:1) [vacuolar membrane] -> 1-phosphatidyl-1D-myo-inositol 3,5-bisphosphate (1-18:1, 2-16:1) [cytoplasm]

2866. 1-phosphatidyl-1D-myo-inositol 3,5-bisphosphate (1-18:1, 2-16:1) transport, vacuolar membrane-cytoplasm (reversible)
   1-phosphatidyl-1D-myo-inositol 3,5-bisphosphate (1-18:1, 2-16:1) [cytoplasm] -> 1-phosphatidyl-1D-myo-inositol 3,5-bisphosphate (1-18:1, 2-16:1) [vacuolar membrane]

2867. 1-phosphatidyl-1D-myo-inositol 3,5-bisphosphate (1-18:1, 2-16:1) transport, vacuolar membrane-cell envelope
   1-phosphatidyl-1D-myo-inositol 3,5-bisphosphate (1-18:1, 2-16:1) [vacuolar membrane] -> 1-phosphatidyl-1D-myo-inositol 3,5-bisphosphate (1-18:1, 2-16:1) [cell envelope]

2868. 1-phosphatidyl-1D-myo-inositol 3,5-bisphosphate (1-18:1, 2-16:1) transport, vacuolar membrane-cell envelope (reversible)
   1-phosphatidyl-1D-myo-inositol 3,5-bisphosphate (1-18:1, 2-16:1) [cell envelope] -> 1-phosphatidyl-1D-myo-inositol 3,5-bisphosphate (1-18:1, 2-16:1) [vacuolar membrane]

2869. 1-phosphatidyl-1D-myo-inositol 3,5-bisphosphate (1-16:0, 2-18:1) transport, vacuolar membrane-cytoplasm
   1-phosphatidyl-1D-myo-inositol 3,5-bisphosphate (1-16:0, 2-18:1) [vacuolar membrane] -> 1-phosphatidyl-1D-myo-inositol 3,5-bisphosphate (1-16:0, 2-18:1) [cytoplasm]

2870. 1-phosphatidyl-1D-myo-inositol 3,5-bisphosphate (1-16:0, 2-18:1) transport, vacuolar membrane-cytoplasm (reversible)
   1-phosphatidyl-1D-myo-inositol 3,5-bisphosphate (1-16:0, 2-18:1) [cytoplasm] -> 1-phosphatidyl-1D-myo-inositol 3,5-bisphosphate (1-16:0, 2-18:1) [vacuolar membrane]

2871. 1-phosphatidyl-1D-myo-inositol 3,5-bisphosphate (1-16:0, 2-18:1) transport, vacuolar membrane-cell envelope
   1-phosphatidyl-1D-myo-inositol 3,5-bisphosphate (1-16:0, 2-18:1) [vacuolar membrane] -> 1-phosphatidyl-1D-myo-inositol 3,5-bisphosphate (1-16:0, 2-18:1) [cell envelope]

2872. 1-phosphatidyl-1D-myo-inositol 3,5-bisphosphate (1-16:0, 2-18:1) transport, vacuolar membrane-cell envelope (reversible)
   1-phosphatidyl-1D-myo-inositol 3,5-bisphosphate (1-16:0, 2-18:1) [cell envelope] -> 1-phosphatidyl-1D-myo-inositol 3,5-bisphosphate (1-16:0, 2-18:1) [vacuolar membrane]

2873. 1-phosphatidyl-1D-myo-inositol 3,5-bisphosphate (1-16:1, 2-18:1) transport, vacuolar membrane-cytoplasm
   1-phosphatidyl-1D-myo-inositol 3,5-bisphosphate (1-16:1, 2-18:1) [vacuolar membrane] -> 1-phosphatidyl-1D-myo-inositol 3,5-bisphosphate (1-16:1, 2-18:1) [cytoplasm]

2874. 1-phosphatidyl-1D-myo-inositol 3,5-bisphosphate (1-16:1, 2-18:1) transport, vacuolar membrane-cytoplasm (reversible)
   1-phosphatidyl-1D-myo-inositol 3,5-bisphosphate (1-16:1, 2-18:1) [cytoplasm] -> 1-phosphatidyl-1D-myo-inositol 3,5-bisphosphate (1-16:1, 2-18:1) [vacuolar membrane]

2875. 1-phosphatidyl-1D-myo-inositol 3,5-bisphosphate (1-16:1, 2-18:1) transport, vacuolar membrane-cell envelope
   1-phosphatidyl-1D-myo-inositol 3,5-bisphosphate (1-16:1, 2-18:1) [vacuolar membrane] -> 1-phosphatidyl-1D-myo-inositol 3,5-bisphosphate (1-16:1, 2-18:1) [cell envelope]

2876. 1-phosphatidyl-1D-myo-inositol 3,5-bisphosphate (1-16:1, 2-18:1) transport, vacuolar membrane-cell envelope (reversible)
   1-phosphatidyl-1D-myo-inositol 3,5-bisphosphate (1-16:1, 2-18:1) [cell envelope] -> 1-phosphatidyl-1D-myo-inositol 3,5-bisphosphate (1-16:1, 2-18:1) [vacuolar membrane]

2877. 1-phosphatidyl-1D-myo-inositol 3,5-bisphosphate (1-18:0, 2-18:1) transport, vacuolar membrane-cytoplasm
   1-phosphatidyl-1D-myo-inositol 3,5-bisphosphate (1-18:0, 2-18:1) [vacuolar membrane] -> 1-phosphatidyl-1D-myo-inositol 3,5-bisphosphate (1-18:0, 2-18:1) [cytoplasm]

2878. 1-phosphatidyl-1D-myo-inositol 3,5-bisphosphate (1-18:0, 2-18:1) transport, vacuolar membrane-cytoplasm (reversible)
   1-phosphatidyl-1D-myo-inositol 3,5-bisphosphate (1-18:0, 2-18:1) [cytoplasm] -> 1-phosphatidyl-1D-myo-inositol 3,5-bisphosphate (1-18:0, 2-18:1) [vacuolar membrane]

2879. 1-phosphatidyl-1D-myo-inositol 3,5-bisphosphate (1-18:0, 2-18:1) transport, vacuolar membrane-cell envelope
   1-phosphatidyl-1D-myo-inositol 3,5-bisphosphate (1-18:0, 2-18:1) [vacuolar membrane] -> 1-phosphatidyl-1D-myo-inositol 3,5-bisphosphate (1-18:0, 2-18:1) [cell envelope]

2880. 1-phosphatidyl-1D-myo-inositol 3,5-bisphosphate (1-18:0, 2-18:1) transport, vacuolar membrane-cell envelope (reversible)
   1-phosphatidyl-1D-myo-inositol 3,5-bisphosphate (1-18:0, 2-18:1) [cell envelope] -> 1-phosphatidyl-1D-myo-inositol 3,5-bisphosphate (1-18:0, 2-18:1) [vacuolar membrane]

2881. 1-phosphatidyl-1D-myo-inositol 3,5-bisphosphate (1-18:1, 2-18:1) transport, vacuolar membrane-cytoplasm
   1-phosphatidyl-1D-myo-inositol 3,5-bisphosphate (1-18:1, 2-18:1) [vacuolar membrane] -> 1-phosphatidyl-1D-myo-inositol 3,5-bisphosphate (1-18:1, 2-18:1) [cytoplasm]

2882. 1-phosphatidyl-1D-myo-inositol 3,5-bisphosphate (1-18:1, 2-18:1) transport, vacuolar membrane-cytoplasm (reversible)
   1-phosphatidyl-1D-myo-inositol 3,5-bisphosphate (1-18:1, 2-18:1) [cytoplasm] -> 1-phosphatidyl-1D-myo-inositol 3,5-bisphosphate (1-18:1, 2-18:1) [vacuolar membrane]

2883. 1-phosphatidyl-1D-myo-inositol 3,5-bisphosphate (1-18:1, 2-18:1) transport, vacuolar membrane-cell envelope
   1-phosphatidyl-1D-myo-inositol 3,5-bisphosphate (1-18:1, 2-18:1) [vacuolar membrane] -> 1-phosphatidyl-1D-myo-inositol 3,5-bisphosphate (1-18:1, 2-18:1) [cell envelope]

2884. 1-phosphatidyl-1D-myo-inositol 3,5-bisphosphate (1-18:1, 2-18:1) transport, vacuolar membrane-cell envelope (reversible)
   1-phosphatidyl-1D-myo-inositol 3,5-bisphosphate (1-18:1, 2-18:1) [cell envelope] -> 1-phosphatidyl-1D-myo-inositol 3,5-bisphosphate (1-18:1, 2-18:1) [vacuolar membrane]

2885. TAG (1-16:0, 2-16:1, 3-16:0) transport, ER membrane-lipid particle
   triglyceride (1-16:0, 2-16:1, 3-16:0) [endoplasmic reticulum membrane] -> triglyceride (1-16:0, 2-16:1, 3-16:0) [lipid particle]

2886. TAG (1-16:0, 2-16:1, 3-16:0) transport, ER membrane-lipid particle (reversible)
   triglyceride (1-16:0, 2-16:1, 3-16:0) [lipid particle] -> triglyceride (1-16:0, 2-16:1, 3-16:0) [endoplasmic reticulum membrane]

2887. TAG (1-16:0, 2-16:1, 3-16:1) transport, ER membrane-lipid particle
   triglyceride (1-16:0, 2-16:1, 3-16:1) [endoplasmic reticulum membrane] -> triglyceride (1-16:0, 2-16:1, 3-16:1) [lipid particle]

2888. TAG (1-16:0, 2-16:1, 3-16:1) transport, ER membrane-lipid particle (reversible)
   triglyceride (1-16:0, 2-16:1, 3-16:1) [lipid particle] -> triglyceride (1-16:0, 2-16:1, 3-16:1) [endoplasmic reticulum membrane]

2889. TAG (1-16:0, 2-16:1, 3-18:0) transport, ER membrane-lipid particle
   triglyceride (1-16:0, 2-16:1, 3-18:0) [endoplasmic reticulum membrane] -> triglyceride (1-16:0, 2-16:1, 3-18:0) [lipid particle]

2890. TAG (1-16:0, 2-16:1, 3-18:0) transport, ER membrane-lipid particle (reversible)
   triglyceride (1-16:0, 2-16:1, 3-18:0) [lipid particle] -> triglyceride (1-16:0, 2-16:1, 3-18:0) [endoplasmic reticulum membrane]

2891. TAG (1-16:0, 2-16:1, 3-18:1) transport, ER membrane-lipid particle
   triglyceride (1-16:0, 2-16:1, 3-18:1) [endoplasmic reticulum membrane] -> triglyceride (1-16:0, 2-16:1, 3-18:1) [lipid particle]

2892. TAG (1-16:0, 2-16:1, 3-18:1) transport, ER membrane-lipid particle (reversible)
   triglyceride (1-16:0, 2-16:1, 3-18:1) [lipid particle] -> triglyceride (1-16:0, 2-16:1, 3-18:1) [endoplasmic reticulum membrane]

2893. TAG (1-16:1, 2-16:1, 3-16:0) transport, ER membrane-lipid particle
   triglyceride (1-16:1, 2-16:1, 3-16:0) [endoplasmic reticulum membrane] -> triglyceride (1-16:1, 2-16:1, 3-16:0) [lipid particle]

2894. TAG (1-16:1, 2-16:1, 3-16:0) transport, ER membrane-lipid particle (reversible)
   triglyceride (1-16:1, 2-16:1, 3-16:0) [lipid particle] -> triglyceride (1-16:1, 2-16:1, 3-16:0) [endoplasmic reticulum membrane]

2895. TAG (1-16:1, 2-16:1, 3-16:1) transport, ER membrane-lipid particle
   triglyceride (1-16:1, 2-16:1, 3-16:1) [endoplasmic reticulum membrane] -> triglyceride (1-16:1, 2-16:1, 3-16:1) [lipid particle]

2896. TAG (1-16:1, 2-16:1, 3-16:1) transport, ER membrane-lipid particle (reversible)
   triglyceride (1-16:1, 2-16:1, 3-16:1) [lipid particle] -> triglyceride (1-16:1, 2-16:1, 3-16:1) [endoplasmic reticulum membrane]

2897. TAG (1-16:1, 2-16:1, 3-18:0) transport, ER membrane-lipid particle
   triglyceride (1-16:1, 2-16:1, 3-18:0) [endoplasmic reticulum membrane] -> triglyceride (1-16:1, 2-16:1, 3-18:0) [lipid particle]

2898. TAG (1-16:1, 2-16:1, 3-18:0) transport, ER membrane-lipid particle (reversible)
   triglyceride (1-16:1, 2-16:1, 3-18:0) [lipid particle] -> triglyceride (1-16:1, 2-16:1, 3-18:0) [endoplasmic reticulum membrane]

2899. TAG (1-16:1, 2-16:1, 3-18:1) transport, ER membrane-lipid particle
   triglyceride (1-16:1, 2-16:1, 3-18:1) [endoplasmic reticulum membrane] -> triglyceride (1-16:1, 2-16:1, 3-18:1) [lipid particle]

2900. TAG (1-16:1, 2-16:1, 3-18:1) transport, ER membrane-lipid particle (reversible)
   triglyceride (1-16:1, 2-16:1, 3-18:1) [lipid particle] -> triglyceride (1-16:1, 2-16:1, 3-18:1) [endoplasmic reticulum membrane]

2901. TAG (1-18:0, 2-16:1, 3-16:0) transport, ER membrane-lipid particle
   triglyceride (1-18:0, 2-16:1, 3-16:0) [endoplasmic reticulum membrane] -> triglyceride (1-18:0, 2-16:1, 3-16:0) [lipid particle]

2902. TAG (1-18:0, 2-16:1, 3-16:0) transport, ER membrane-lipid particle (reversible)
   triglyceride (1-18:0, 2-16:1, 3-16:0) [lipid particle] -> triglyceride (1-18:0, 2-16:1, 3-16:0) [endoplasmic reticulum membrane]

2903. TAG (1-18:0, 2-16:1, 3-16:1) transport, ER membrane-lipid particle
   triglyceride (1-18:0, 2-16:1, 3-16:1) [endoplasmic reticulum membrane] -> triglyceride (1-18:0, 2-16:1, 3-16:1) [lipid particle]

2904. TAG (1-18:0, 2-16:1, 3-16:1) transport, ER membrane-lipid particle (reversible)
   triglyceride (1-18:0, 2-16:1, 3-16:1) [lipid particle] -> triglyceride (1-18:0, 2-16:1, 3-16:1) [endoplasmic reticulum membrane]

2905. TAG (1-18:0, 2-16:1, 3-18:0) transport, ER membrane-lipid particle
   triglyceride (1-18:0, 2-16:1, 3-18:0) [endoplasmic reticulum membrane] -> triglyceride (1-18:0, 2-16:1, 3-18:0) [lipid particle]

2906. TAG (1-18:0, 2-16:1, 3-18:0) transport, ER membrane-lipid particle (reversible)
   triglyceride (1-18:0, 2-16:1, 3-18:0) [lipid particle] -> triglyceride (1-18:0, 2-16:1, 3-18:0) [endoplasmic reticulum membrane]

2907. TAG (1-18:0, 2-16:1, 3-18:1) transport, ER membrane-lipid particle
   triglyceride (1-18:0, 2-16:1, 3-18:1) [endoplasmic reticulum membrane] -> triglyceride (1-18:0, 2-16:1, 3-18:1) [lipid particle]

2908. TAG (1-18:0, 2-16:1, 3-18:1) transport, ER membrane-lipid particle (reversible)
   triglyceride (1-18:0, 2-16:1, 3-18:1) [lipid particle] -> triglyceride (1-18:0, 2-16:1, 3-18:1) [endoplasmic reticulum membrane]

2909. TAG (1-18:1, 2-16:1, 3-16:0) transport, ER membrane-lipid particle
   triglyceride (1-18:1, 2-16:1, 3-16:0) [endoplasmic reticulum membrane] -> triglyceride (1-18:1, 2-16:1, 3-16:0) [lipid particle]

2910. TAG (1-18:1, 2-16:1, 3-16:0) transport, ER membrane-lipid particle (reversible)
   triglyceride (1-18:1, 2-16:1, 3-16:0) [lipid particle] -> triglyceride (1-18:1, 2-16:1, 3-16:0) [endoplasmic reticulum membrane]

2911. TAG (1-18:1, 2-16:1, 3-16:1) transport, ER membrane-lipid particle
   triglyceride (1-18:1, 2-16:1, 3-16:1) [endoplasmic reticulum membrane] -> triglyceride (1-18:1, 2-16:1, 3-16:1) [lipid particle]

2912. TAG (1-18:1, 2-16:1, 3-16:1) transport, ER membrane-lipid particle (reversible)
   triglyceride (1-18:1, 2-16:1, 3-16:1) [lipid particle] -> triglyceride (1-18:1, 2-16:1, 3-16:1) [endoplasmic reticulum membrane]

2913. TAG (1-18:1, 2-16:1, 3-18:0) transport, ER membrane-lipid particle
   triglyceride (1-18:1, 2-16:1, 3-18:0) [endoplasmic reticulum membrane] -> triglyceride (1-18:1, 2-16:1, 3-18:0) [lipid particle]

2914. TAG (1-18:1, 2-16:1, 3-18:0) transport, ER membrane-lipid particle (reversible)
   triglyceride (1-18:1, 2-16:1, 3-18:0) [lipid particle] -> triglyceride (1-18:1, 2-16:1, 3-18:0) [endoplasmic reticulum membrane]

2915. TAG (1-18:1, 2-16:1, 3-18:1) transport, ER membrane-lipid particle
   triglyceride (1-18:1, 2-16:1, 3-18:1) [endoplasmic reticulum membrane] -> triglyceride (1-18:1, 2-16:1, 3-18:1) [lipid particle]

2916. TAG (1-18:1, 2-16:1, 3-18:1) transport, ER membrane-lipid particle (reversible)
   triglyceride (1-18:1, 2-16:1, 3-18:1) [lipid particle] -> triglyceride (1-18:1, 2-16:1, 3-18:1) [endoplasmic reticulum membrane]

2917. TAG (1-16:0, 2-18:1, 3-16:0) transport, ER membrane-lipid particle
   triglyceride (1-16:0, 2-18:1, 3-16:0) [endoplasmic reticulum membrane] -> triglyceride (1-16:0, 2-18:1, 3-16:0) [lipid particle]

2918. TAG (1-16:0, 2-18:1, 3-16:0) transport, ER membrane-lipid particle (reversible)
   triglyceride (1-16:0, 2-18:1, 3-16:0) [lipid particle] -> triglyceride (1-16:0, 2-18:1, 3-16:0) [endoplasmic reticulum membrane]

2919. TAG (1-16:0, 2-18:1, 3-16:1) transport, ER membrane-lipid particle
   triglyceride (1-16:0, 2-18:1, 3-16:1) [endoplasmic reticulum membrane] -> triglyceride (1-16:0, 2-18:1, 3-16:1) [lipid particle]

2920. TAG (1-16:0, 2-18:1, 3-16:1) transport, ER membrane-lipid particle (reversible)
   triglyceride (1-16:0, 2-18:1, 3-16:1) [lipid particle] -> triglyceride (1-16:0, 2-18:1, 3-16:1) [endoplasmic reticulum membrane]

2921. TAG (1-16:0, 2-18:1, 3-18:0) transport, ER membrane-lipid particle
   triglyceride (1-16:0, 2-18:1, 3-18:0) [endoplasmic reticulum membrane] -> triglyceride (1-16:0, 2-18:1, 3-18:0) [lipid particle]

2922. TAG (1-16:0, 2-18:1, 3-18:0) transport, ER membrane-lipid particle (reversible)
   triglyceride (1-16:0, 2-18:1, 3-18:0) [lipid particle] -> triglyceride (1-16:0, 2-18:1, 3-18:0) [endoplasmic reticulum membrane]

2923. TAG (1-16:0, 2-18:1, 3-18:1) transport, ER membrane-lipid particle
   triglyceride (1-16:0, 2-18:1, 3-18:1) [endoplasmic reticulum membrane] -> triglyceride (1-16:0, 2-18:1, 3-18:1) [lipid particle]

2924. TAG (1-16:0, 2-18:1, 3-18:1) transport, ER membrane-lipid particle (reversible)
   triglyceride (1-16:0, 2-18:1, 3-18:1) [lipid particle] -> triglyceride (1-16:0, 2-18:1, 3-18:1) [endoplasmic reticulum membrane]

2925. TAG (1-16:1, 2-18:1, 3-16:0) transport, ER membrane-lipid particle
   triglyceride (1-16:1, 2-18:1, 3-16:0) [endoplasmic reticulum membrane] -> triglyceride (1-16:1, 2-18:1, 3-16:0) [lipid particle]

2926. TAG (1-16:1, 2-18:1, 3-16:0) transport, ER membrane-lipid particle (reversible)
   triglyceride (1-16:1, 2-18:1, 3-16:0) [lipid particle] -> triglyceride (1-16:1, 2-18:1, 3-16:0) [endoplasmic reticulum membrane]

2927. TAG (1-16:1, 2-18:1, 3-16:1) transport, ER membrane-lipid particle
   triglyceride (1-16:1, 2-18:1, 3-16:1) [endoplasmic reticulum membrane] -> triglyceride (1-16:1, 2-18:1, 3-16:1) [lipid particle]

2928. TAG (1-16:1, 2-18:1, 3-16:1) transport, ER membrane-lipid particle (reversible)
   triglyceride (1-16:1, 2-18:1, 3-16:1) [lipid particle] -> triglyceride (1-16:1, 2-18:1, 3-16:1) [endoplasmic reticulum membrane]

2929. TAG (1-16:1, 2-18:1, 3-18:0) transport, ER membrane-lipid particle
   triglyceride (1-16:1, 2-18:1, 3-18:0) [endoplasmic reticulum membrane] -> triglyceride (1-16:1, 2-18:1, 3-18:0) [lipid particle]

2930. TAG (1-16:1, 2-18:1, 3-18:0) transport, ER membrane-lipid particle (reversible)
   triglyceride (1-16:1, 2-18:1, 3-18:0) [lipid particle] -> triglyceride (1-16:1, 2-18:1, 3-18:0) [endoplasmic reticulum membrane]

2931. TAG (1-16:1, 2-18:1, 3-18:1) transport, ER membrane-lipid particle
   triglyceride (1-16:1, 2-18:1, 3-18:1) [endoplasmic reticulum membrane] -> triglyceride (1-16:1, 2-18:1, 3-18:1) [lipid particle]

2932. TAG (1-16:1, 2-18:1, 3-18:1) transport, ER membrane-lipid particle (reversible)
   triglyceride (1-16:1, 2-18:1, 3-18:1) [lipid particle] -> triglyceride (1-16:1, 2-18:1, 3-18:1) [endoplasmic reticulum membrane]

2933. TAG (1-18:0, 2-18:1, 3-16:0) transport, ER membrane-lipid particle
   triglyceride (1-18:0, 2-18:1, 3-16:0) [endoplasmic reticulum membrane] -> triglyceride (1-18:0, 2-18:1, 3-16:0) [lipid particle]

2934. TAG (1-18:0, 2-18:1, 3-16:0) transport, ER membrane-lipid particle (reversible)
   triglyceride (1-18:0, 2-18:1, 3-16:0) [lipid particle] -> triglyceride (1-18:0, 2-18:1, 3-16:0) [endoplasmic reticulum membrane]

2935. TAG (1-18:0, 2-18:1, 3-16:1) transport, ER membrane-lipid particle
   triglyceride (1-18:0, 2-18:1, 3-16:1) [endoplasmic reticulum membrane] -> triglyceride (1-18:0, 2-18:1, 3-16:1) [lipid particle]

2936. TAG (1-18:0, 2-18:1, 3-16:1) transport, ER membrane-lipid particle (reversible)
   triglyceride (1-18:0, 2-18:1, 3-16:1) [lipid particle] -> triglyceride (1-18:0, 2-18:1, 3-16:1) [endoplasmic reticulum membrane]

2937. TAG (1-18:0, 2-18:1, 3-18:0) transport, ER membrane-lipid particle
   triglyceride (1-18:0, 2-18:1, 3-18:0) [endoplasmic reticulum membrane] -> triglyceride (1-18:0, 2-18:1, 3-18:0) [lipid particle]

2938. TAG (1-18:0, 2-18:1, 3-18:0) transport, ER membrane-lipid particle (reversible)
   triglyceride (1-18:0, 2-18:1, 3-18:0) [lipid particle] -> triglyceride (1-18:0, 2-18:1, 3-18:0) [endoplasmic reticulum membrane]

2939. TAG (1-18:0, 2-18:1, 3-18:1) transport, ER membrane-lipid particle
   triglyceride (1-18:0, 2-18:1, 3-18:1) [endoplasmic reticulum membrane] -> triglyceride (1-18:0, 2-18:1, 3-18:1) [lipid particle]

2940. TAG (1-18:0, 2-18:1, 3-18:1) transport, ER membrane-lipid particle (reversible)
   triglyceride (1-18:0, 2-18:1, 3-18:1) [lipid particle] -> triglyceride (1-18:0, 2-18:1, 3-18:1) [endoplasmic reticulum membrane]

2941. TAG (1-18:1, 2-18:1, 3-16:0) transport, ER membrane-lipid particle
   triglyceride (1-18:1, 2-18:1, 3-16:0) [endoplasmic reticulum membrane] -> triglyceride (1-18:1, 2-18:1, 3-16:0) [lipid particle]

2942. TAG (1-18:1, 2-18:1, 3-16:0) transport, ER membrane-lipid particle (reversible)
   triglyceride (1-18:1, 2-18:1, 3-16:0) [lipid particle] -> triglyceride (1-18:1, 2-18:1, 3-16:0) [endoplasmic reticulum membrane]